A KEGG organism pathway
Organism: Ktedonobacteria bacterium brp13 (Prokaryotes > Bacteria > Chloroflexota > unclassified Ktedonobacteria)
Genes are placed on KEGG's reference pathway by orthology. The organism may not use every step.

Reactions:
Formaldehyde => Formate. Formaldehyde + NAD+ + H2O <=> Formate + NADH + H+ (R00604, EC 1.2.1.46). Catalysed by glutathione-independent formaldehyde dehydrogenase: ccbrp13_01250, fdhA-2 (ccbrp13_23570).
Chloroacetaldehyde => Chloroacetic acid. Chloroacetaldehyde + NAD+ + H2O <=> Chloroacetic acid + NADH + H+ (R05286, EC 1.2.1.3). Catalysed by aldehyde dehydrogenase (NAD+): ccbrp13_01630, dhaS (ccbrp13_66940).
Chloroacetic acid => Glycolate. Chloroacetic acid + H2O <=> Glycolate + Hydrochloric acid (R05287, EC 3.8.1.3). Catalysed by haloacetate dehalogenase: ccbrp13_21880.
trans-3-Chloro-2-propene-1-ol => trans-3-Chloroallyl aldehyde. trans-3-Chloro-2-propene-1-ol + NAD+ <=> trans-3-Chloroallyl aldehyde + NADH + H+ (R05233, EC 1.1.1.1). Catalysed by S-(hydroxymethyl)glutathione dehydrogenase / alcohol dehydrogenase: ccbrp13_57130, ccbrp13_57150.
trans-3-Chloroallyl aldehyde => trans-3-Chloroacrylic acid. trans-3-Chloroallyl aldehyde + H2O <=> trans-3-Chloroacrylic acid + 2 H+ (R05237, EC 1.2.1.3). Catalysed by aldehyde dehydrogenase (NAD+): ccbrp13_01630, dhaS.
cis-3-Chloro-2-propene-1-ol => cis-3-Chloroallyl aldehyde. cis-3-Chloro-2-propene-1-ol + NAD+ <=> cis-3-Chloroallyl aldehyde + NADH + H+ (R05234, EC 1.1.1.1). Catalysed by S-(hydroxymethyl)glutathione dehydrogenase / alcohol dehydrogenase: ccbrp13_57130, ccbrp13_57150.
cis-3-Chloroallyl aldehyde => cis-3-Chloroacrylic acid. cis-3-Chloroallyl aldehyde + H2O <=> cis-3-Chloroacrylic acid + 2 H+ (R05238, EC 1.2.1.3). Catalysed by aldehyde dehydrogenase (NAD+): ccbrp13_01630, dhaS.

This pathway is Chloroalkane and chloroalkene degradation - Ktedonobacteria bacterium brp13.
KEGG pathway kbb00625
Class: Metabolism > Xenobiotics biodegradation and metabolism
